Pathway: Tryptophan metabolism - Mesobacillus jeotgali
KEGG pathway mjo00380
Organism: Mesobacillus jeotgali (Prokaryotes > Bacteria > Bacilli > Mesobacillus)
Genes are placed on KEGG's reference pathway by orthology. The organism may not use every step.
Class: Metabolism > Amino acid metabolism

Reactions
* L-Tryptophan => L-Formylkynurenine. L-Tryptophan + Oxygen <=> L-Formylkynurenine (R00678, EC 1.13.11.11). Catalysed by tryptophan 2,3-dioxygenase: kynA (FOF60_19915).
* L-Formylkynurenine => L-Kynurenine. L-Formylkynurenine + H2O <=> Formate + L-Kynurenine (R01959, EC 3.5.1.9). Catalysed by arylformamidase: kynB (FOF60_19910).
* 3-Hydroxy-L-kynurenine => 3-Hydroxyanthranilate. 3-Hydroxy-L-kynurenine + H2O <=> 3-Hydroxyanthranilate + L-Alanine (R02668, EC 3.7.1.3). Catalysed by kynureninase: kynU (FOF60_19920).
* 3-Hydroxyanthranilate => Cinnavalininate. 2 3-Hydroxyanthranilate + 4 Oxygen <=> Cinnavalininate + 2 Superoxide + 2 Hydrogen peroxide + 2 H+ (R02670, EC 1.11.1.21, 1.11.1.6). Catalysed by catalase: FOF60_10315, katA (FOF60_20015); catalase-peroxidase: katG (FOF60_01960).
* Indole-3-acetaldehyde => Indole-3-acetate. Indole-3-acetaldehyde + NAD+ + H2O <=> Indole-3-acetate + NADH + H+ (R02678, EC 1.2.1.3). Catalysed by aldehyde dehydrogenase (NAD+): FOF60_09370, FOF60_12590.
* (Indol-3-yl)acetamide => Indole-3-acetate. (Indol-3-yl)acetamide + H2O <=> Indole-3-acetate + Ammonia (R03096, EC 3.5.1.4). Catalysed by amidase: FOF60_03505, FOF60_03965, FOF60_22415.
* L-Formylkynurenine => Formylanthranilate. L-Formylkynurenine + H2O <=> Formylanthranilate + L-Alanine (R03936, EC 3.7.1.3). Catalysed by kynureninase: kynU.
* Formylanthranilate => Anthranilate. Formylanthranilate + H2O <=> Formate + Anthranilate (R00988, EC 3.5.1.9). Catalysed by arylformamidase: kynB.
* L-Kynurenine => Anthranilate. L-Kynurenine + H2O <=> Anthranilate + L-Alanine (R00987, EC 3.7.1.3). Catalysed by kynureninase: kynU.
* 2-Oxoadipate => Glutaryl-CoA. 2-Oxoadipate + CoA + NAD+ <=> Glutaryl-CoA + CO2 + NADH + H+ (R01933, EC 1.2.1.-). Catalysed by dihydrolipoyl dehydrogenase: lpdA (FOF60_07900), lpdA (FOF60_16740); 2-oxoglutarate dehydrogenase E2 component (dihydrolipoamide succinyltransferase): odhB (FOF60_14970).
* Crotonoyl-CoA => (S)-3-Hydroxybutanoyl-CoA. (S)-3-Hydroxybutanoyl-CoA <=> Crotonoyl-CoA + H2O (R03026, EC 4.2.1.17). Catalysed by enoyl-CoA hydratase: FOF60_09360.
* Acetoacetyl-CoA => Acetyl-CoA. 2 Acetyl-CoA <=> CoA + Acetoacetyl-CoA (R00238, EC 2.3.1.9). Catalysed by acetyl-CoA C-acetyltransferase: FOF60_12395, FOF60_16505.
* 5-Hydroxy-N-formylkynurenine => 5-Hydroxykynurenine. 5-Hydroxy-N-formylkynurenine + H2O <=> 5-Hydroxykynurenine + Formate (R04911, EC 3.5.1.9). Catalysed by arylformamidase: kynB.
* 5-Hydroxyindoleacetaldehyde => 5-Hydroxyindoleacetate. 5-Hydroxyindoleacetaldehyde + NAD+ + H2O <=> 5-Hydroxyindoleacetate + H+ + NADH (R04903, EC 1.2.1.3). Catalysed by aldehyde dehydrogenase (NAD+): FOF60_09370, FOF60_12590.
